Glucosinolate biosynthesis - Solanum pennellii
KEGG pathway spen00966
Organism: Solanum pennellii (Eukaryotes > Plants > Eudicots > Nightshade family)
Derived from the reference map by orthology, which does not show that the pathway is active here.
Class: Metabolism > Biosynthesis of other secondary metabolites

Reactions
- L-Leucine <=> 4-Methyl-2-oxopentanoate. L-Leucine + 2-Oxoglutarate <=> 4-Methyl-2-oxopentanoate + L-Glutamate (R01090, EC 2.6.1.42). Catalysed by branched-chain amino acid aminotransferase: 107005297, 107011649, 107012900, 107015985, 107017181, 107024433.
- L-Valine <=> 3-Methyl-2-oxobutanoic acid. L-Valine + 2-Oxoglutarate <=> 3-Methyl-2-oxobutanoic acid + L-Glutamate (R01214, EC 2.6.1.42). Catalysed by branched-chain amino acid aminotransferase: 107005297, 107011649, 107012900, 107015985, 107017181, 107024433.
- L-Isoleucine <=> (S)-3-Methyl-2-oxopentanoic acid. L-Isoleucine + 2-Oxoglutarate <=> (S)-3-Methyl-2-oxopentanoic acid + L-Glutamate (R02199, EC 2.6.1.42). Catalysed by branched-chain amino acid aminotransferase: 107005297, 107011649, 107012900, 107015985, 107017181, 107024433.
- Indolylmethylthiohydroximate => Indolylmethyl-desulfoglucosinolate. Indolylmethylthiohydroximate + UDP-glucose <=> Indolylmethyl-desulfoglucosinolate + UDP (R08164, EC 2.4.1.195). Catalysed by N-hydroxythioamide S-beta-glucosyltransferase: 107019146, 107019181.
- 2-(2'-Methylthio)ethylmalic acid <=> 3-(2'-Methylthio)ethylmalic acid (R08620, EC 4.2.1.170). Catalysed by 3-isopropylmalate/(R)-2-methylmalate dehydratase large subunit: 107014568, 107031053.
- 2-Oxo-5-methylthiopentanoic acid <=> Homomethionine. 2-Oxo-5-methylthiopentanoic acid + L-Amino acid <=> Homomethionine + 2-Oxo acid (R08622, EC 2.6.1.-). Catalysed by branched-chain amino acid aminotransferase: 107005297, 107011649, 107012900, 107015985, 107017181, 107024433.
- 4-Methylthiobutylthiohydroximate => 3-Methylthiopropyl-desulfoglucosinolate. 4-Methylthiobutylthiohydroximate + UDP-glucose <=> 3-Methylthiopropyl-desulfoglucosinolate + UDP (R08668, EC 2.4.1.195). Catalysed by N-hydroxythioamide S-beta-glucosyltransferase: 107019146, 107019181.
- 2-(3'-Methylthio)propylmalic acid <=> 3-(3'-Methylthio)propylmalic acid (R08624, EC 4.2.1.170). Catalysed by 3-isopropylmalate/(R)-2-methylmalate dehydratase large subunit: 107014568, 107031053.
- 2-Oxo-6-methylthiohexanoic acid <=> Dihomomethionine. 2-Oxo-6-methylthiohexanoic acid + L-Amino acid <=> Dihomomethionine + 2-Oxo acid (R08626, EC 2.6.1.-). Catalysed by branched-chain amino acid aminotransferase: 107005297, 107011649, 107012900, 107015985, 107017181, 107024433.
- 2-(4'-Methylthio)butylmalic acid <=> 3-(4'-Methylthio)butylmalic acid (R08628, EC 4.2.1.170). Catalysed by 3-isopropylmalate/(R)-2-methylmalate dehydratase large subunit: 107014568, 107031053.
- 2-(5'-Methylthio)pentylmalic acid <=> 3-(5'-Methylthio)pentylmalic acid (R08634, EC 4.2.1.170). Catalysed by 3-isopropylmalate/(R)-2-methylmalate dehydratase large subunit: 107014568, 107031053.
- 2-(6'-Methylthio)hexylmalic acid <=> 3-(6'-Methylthio)hexylmalic acid (R08641, EC 4.2.1.170). Catalysed by 3-isopropylmalate/(R)-2-methylmalate dehydratase large subunit: 107014568, 107031053.
- 2-(7'-Methylthio)heptylmalic acid <=> 3-(7'-Methylthio)heptylmalic acid (R08645, EC 4.2.1.170). Catalysed by 3-isopropylmalate/(R)-2-methylmalate dehydratase large subunit: 107014568, 107031053.
- Phenylacetothiohydroximate => Benzyl-desulfoglucosinolate. UDP-glucose + Phenylacetothiohydroximate <=> UDP + Desulfoglucotropeolin (R03213, EC 2.4.1.195). Catalysed by N-hydroxythioamide S-beta-glucosyltransferase: 107019146, 107019181.
